Organism: Physcomitrium patens
Source: MapMan bin assignment (MapMan 3, cosmoss V1.6) (part 2 of 3)

Genes assigned to this bin, continued:
Pp1s210_69V6.1, Pp1s210_84V6.1, Pp1s210_85V6.1, Pp1s210_87V6.1, Pp1s211_115V6.1, Pp1s211_152V6.1, Pp1s211_154V6.1, Pp1s211_155V6.1, Pp1s211_18V6.1, Pp1s211_20V6.1, Pp1s212_111V6.1, Pp1s212_12V6.1, Pp1s212_1V6.1, Pp1s212_26V6.1, Pp1s212_26V6.2, Pp1s212_30V6.1, Pp1s212_34V6.1, Pp1s212_40V6.1, Pp1s212_55V6.1, Pp1s213_101V6.1, Pp1s213_101V6.2, Pp1s213_121V6.1, Pp1s213_122V6.1, Pp1s213_141V6.1, Pp1s213_14V6.1,
Pp1s213_35V6.1, Pp1s213_35V6.2, Pp1s213_42V6.1, Pp1s213_46V6.1, Pp1s213_48V6.1, Pp1s213_90V6.1, Pp1s214_10V6.1, Pp1s214_10V6.2, Pp1s214_22V6.1, Pp1s214_22V6.2, Pp1s214_25V6.1, Pp1s214_29V6.1, Pp1s214_2V6.1, Pp1s214_32V6.1, Pp1s214_32V6.2, Pp1s214_57V6.1, Pp1s215_103V6.1, Pp1s215_12V6.1, Pp1s215_12V6.2, Pp1s215_12V6.3, Pp1s215_30V6.1, Pp1s215_43V6.1, Pp1s215_44V6.1, Pp1s215_5V6.1, Pp1s215_61V6.1,
Pp1s215_6V6.1, Pp1s215_6V6.2, Pp1s215_6V6.3, Pp1s215_7V6.1, Pp1s215_90V6.1, Pp1s216_68V6.1, Pp1s216_69V6.1, Pp1s216_69V6.2, Pp1s217_20V6.1, Pp1s217_20V6.2, Pp1s217_26V6.1, Pp1s217_3V6.1, Pp1s217_49V6.1, Pp1s217_4V6.1, Pp1s217_5V6.1, Pp1s217_64V6.1, Pp1s217_70V6.1, Pp1s217_80V6.1, Pp1s218_20V6.1, Pp1s218_22V6.1, Pp1s218_22V6.2, Pp1s218_22V6.3, Pp1s218_22V6.4, Pp1s218_23V6.1, Pp1s218_52V6.1,
Pp1s218_56V6.1, Pp1s218_56V6.2, Pp1s218_84V6.1, Pp1s218_84V6.2, Pp1s219_12V6.1, Pp1s219_26V6.1, Pp1s219_42V6.1, Pp1s219_52V6.1, Pp1s219_67V6.1, Pp1s219_78V6.1, Pp1s21_126V6.1, Pp1s21_134V6.1, Pp1s21_137V6.1, Pp1s21_13V6.1, Pp1s21_149V6.1, Pp1s21_14V6.1, Pp1s21_178V6.1, Pp1s21_190V6.1, Pp1s21_190V6.2, Pp1s21_255V6.1, Pp1s21_256V6.1, Pp1s21_257V6.1, Pp1s21_27V6.1, Pp1s21_285V6.1, Pp1s21_302V6.1,
Pp1s21_308V6.1, Pp1s21_329V6.1, Pp1s21_32V6.1, Pp1s21_342V6.1, Pp1s21_350V6.1, Pp1s21_356V6.1, Pp1s21_36V6.1, Pp1s21_387V6.1, Pp1s21_398V6.1, Pp1s21_405V6.1, Pp1s21_410V6.1, Pp1s21_417V6.1, Pp1s21_417V6.2, Pp1s21_417V6.3, Pp1s21_417V6.4, Pp1s21_419V6.1, Pp1s21_76V6.1, Pp1s220_112V6.1, Pp1s220_53V6.1, Pp1s220_56V6.1, Pp1s220_59V6.1, Pp1s220_62V6.1, Pp1s220_81V6.1, Pp1s220_84V6.1, Pp1s220_84V6.2,
Pp1s220_84V6.3, Pp1s220_85V6.1, Pp1s220_85V6.2, Pp1s220_95V6.1, Pp1s221_3V6.1, Pp1s221_3V6.2, Pp1s221_50V6.1, Pp1s221_50V6.2, Pp1s221_55V6.1, Pp1s221_58V6.1, Pp1s221_74V6.1, Pp1s221_75V6.1, Pp1s221_75V6.2, Pp1s221_76V6.1, Pp1s221_76V6.2, Pp1s221_76V6.3, Pp1s222_100V6.1, Pp1s222_136V6.1, Pp1s222_84V6.1, Pp1s223_107V6.1, Pp1s223_112V6.1, Pp1s223_112V6.2, Pp1s223_118V6.1, Pp1s223_122V6.1, Pp1s223_43V6.1,
Pp1s223_43V6.2, Pp1s223_44V6.1, Pp1s223_56V6.1, Pp1s223_76V6.1, Pp1s223_90V6.1, Pp1s223_97V6.1, Pp1s224_120V6.1, Pp1s224_123V6.1, Pp1s224_123V6.2, Pp1s224_123V6.3, Pp1s224_123V6.4, Pp1s224_124V6.1, Pp1s224_127V6.1, Pp1s224_127V6.2, Pp1s224_127V6.3, Pp1s224_68V6.1, Pp1s224_75V6.1, Pp1s224_78V6.1, Pp1s224_85V6.1, Pp1s224_95V6.1, Pp1s225_46V6.1, Pp1s225_50V6.1, Pp1s225_70V6.1, Pp1s225_71V6.1, Pp1s225_87V6.1,
Pp1s225_87V6.2, Pp1s225_89V6.1, Pp1s225_89V6.2, Pp1s226_102V6.1, Pp1s226_21V6.1, Pp1s226_35V6.1, Pp1s226_45V6.1, Pp1s226_46V6.1, Pp1s226_73V6.1, Pp1s227_10V6.1, Pp1s227_118V6.1, Pp1s227_129V6.1, Pp1s227_17V6.1, Pp1s227_1V6.1, Pp1s227_56V6.1, Pp1s227_56V6.2, Pp1s227_74V6.1, Pp1s227_74V6.2, Pp1s227_96V6.1, Pp1s228_14V6.1, Pp1s228_19V6.1, Pp1s228_20V6.1, Pp1s228_35V6.1, Pp1s228_54V6.1, Pp1s228_6V6.1,
Pp1s228_70V6.1, Pp1s228_73V6.1, Pp1s229_17V6.1, Pp1s229_22V6.1, Pp1s229_22V6.2, Pp1s229_22V6.3, Pp1s229_34V6.1, Pp1s229_47V6.1, Pp1s229_48V6.1, Pp1s229_66V6.1, Pp1s229_8V6.1, Pp1s229_8V6.2, Pp1s229_8V6.3, Pp1s229_8V6.4, Pp1s22_101V6.1, Pp1s22_107V6.1, Pp1s22_122V6.1, Pp1s22_123V6.1, Pp1s22_153V6.1, Pp1s22_153V6.2, Pp1s22_153V6.3, Pp1s22_163V6.1, Pp1s22_164V6.1, Pp1s22_166V6.1, Pp1s22_17V6.1,
Pp1s22_184V6.1, Pp1s22_184V6.2, Pp1s22_201V6.1, Pp1s22_204V6.1, Pp1s22_222V6.1, Pp1s22_239V6.1, Pp1s22_241V6.1, Pp1s22_241V6.2, Pp1s22_241V6.3, Pp1s22_241V6.4, Pp1s22_242V6.1, Pp1s22_263V6.1, Pp1s22_263V6.2, Pp1s22_270V6.1, Pp1s22_273V6.1, Pp1s22_274V6.1, Pp1s22_280V6.1, Pp1s22_309V6.1, Pp1s22_323V6.1, Pp1s22_323V6.2, Pp1s22_323V6.3, Pp1s22_325V6.1, Pp1s22_340V6.1, Pp1s22_378V6.1, Pp1s22_49V6.1,
Pp1s22_50V6.1, Pp1s22_64V6.1, Pp1s22_82V6.1, Pp1s22_92V6.1, Pp1s230_31V6.1, Pp1s230_33V6.1, Pp1s230_33V6.2, Pp1s230_36V6.1, Pp1s230_39V6.1, Pp1s230_66V6.1, Pp1s230_66V6.2, Pp1s230_71V6.1, Pp1s230_73V6.1, Pp1s230_73V6.2, Pp1s230_78V6.1, Pp1s231_10V6.1, Pp1s231_10V6.2, Pp1s231_10V6.3, Pp1s231_41V6.1, Pp1s231_41V6.2, Pp1s231_41V6.3, Pp1s232_40V6.1, Pp1s232_83V6.1, Pp1s232_86V6.1, Pp1s233_35V6.1,
Pp1s233_35V6.2, Pp1s233_54V6.1, Pp1s233_64V6.1, Pp1s233_90V6.1, Pp1s234_16V6.1, Pp1s234_27V6.1, Pp1s234_67V6.1, Pp1s234_70V6.1, Pp1s234_70V6.2, Pp1s234_73V6.1, Pp1s235_137V6.1, Pp1s235_14V6.1, Pp1s235_37V6.1, Pp1s235_42V6.1, Pp1s235_42V6.2, Pp1s235_42V6.3, Pp1s235_42V6.4, Pp1s235_61V6.1, Pp1s235_65V6.1, Pp1s235_65V6.2, Pp1s235_72V6.1, Pp1s236_33V6.1, Pp1s236_34V6.1, Pp1s236_42V6.1, Pp1s236_43V6.1,
Pp1s237_2V6.1, Pp1s237_52V6.1, Pp1s237_52V6.2, Pp1s237_52V6.3, Pp1s237_60V6.1, Pp1s237_60V6.2, Pp1s237_60V6.3, Pp1s238_33V6.1, Pp1s238_55V6.1, Pp1s238_56V6.1, Pp1s238_57V6.1, Pp1s238_77V6.1, Pp1s239_24V6.1, Pp1s239_31V6.1, Pp1s239_31V6.2, Pp1s239_44V6.1, Pp1s239_60V6.1, Pp1s23_128V6.1, Pp1s23_131V6.1, Pp1s23_135V6.1, Pp1s23_171V6.1, Pp1s23_181V6.1, Pp1s23_181V6.2, Pp1s23_191V6.1, Pp1s23_193V6.1,
Pp1s23_215V6.1, Pp1s23_229V6.1, Pp1s23_229V6.2, Pp1s23_259V6.1, Pp1s23_25V6.1, Pp1s23_262V6.1, Pp1s23_271V6.1, Pp1s23_279V6.1, Pp1s23_300V6.1, Pp1s23_300V6.2, Pp1s23_31V6.1, Pp1s23_31V6.2, Pp1s23_324V6.1, Pp1s23_340V6.1, Pp1s23_340V6.2, Pp1s23_35V6.1, Pp1s23_35V6.2, Pp1s23_39V6.1, Pp1s23_44V6.1, Pp1s23_44V6.2, Pp1s23_56V6.1, Pp1s23_72V6.1, Pp1s23_97V6.1, Pp1s23_97V6.2, Pp1s23_97V6.3,
Pp1s23_98V6.1, Pp1s23_98V6.2, Pp1s240_110V6.1, Pp1s240_110V6.2, Pp1s240_110V6.3, Pp1s240_15V6.1, Pp1s240_19V6.1, Pp1s240_22V6.1, Pp1s240_29V6.1, Pp1s240_29V6.2, Pp1s240_29V6.3, Pp1s240_43V6.1, Pp1s240_43V6.2, Pp1s240_43V6.3, Pp1s240_56V6.1, Pp1s240_76V6.1, Pp1s240_77V6.1, Pp1s240_77V6.2, Pp1s240_78V6.1, Pp1s240_87V6.1, Pp1s240_88V6.1, Pp1s240_99V6.1, Pp1s241_118V6.1, Pp1s241_31V6.1, Pp1s241_42V6.1,
Pp1s241_48V6.1, Pp1s241_54V6.1, Pp1s241_55V6.1, Pp1s241_62V6.1, Pp1s241_77V6.1, Pp1s241_77V6.2, Pp1s241_77V6.3, Pp1s241_84V6.1, Pp1s241_89V6.1, Pp1s241_91V6.1, Pp1s241_92V6.1, Pp1s242_31V6.1, Pp1s242_40V6.1, Pp1s242_41V6.1, Pp1s242_41V6.2, Pp1s242_50V6.1, Pp1s242_50V6.2, Pp1s242_50V6.3, Pp1s242_50V6.4, Pp1s242_65V6.1, Pp1s242_6V6.1, Pp1s242_75V6.1, Pp1s242_76V6.1, Pp1s242_77V6.1, Pp1s242_87V6.1,
Pp1s242_9V6.1, Pp1s243_26V6.1, Pp1s243_41V6.1, Pp1s243_60V6.1, Pp1s244_11V6.1, Pp1s244_92V6.1, Pp1s245_103V6.1, Pp1s245_103V6.2, Pp1s245_1V6.1, Pp1s245_41V6.1, Pp1s245_43V6.1, Pp1s245_49V6.1, Pp1s245_56V6.1, Pp1s245_70V6.1, Pp1s245_77V6.1, Pp1s245_77V6.2, Pp1s245_90V6.1, Pp1s245_93V6.1, Pp1s245_99V6.1, Pp1s246_119V6.1, Pp1s246_126V6.1, Pp1s246_2V6.1, Pp1s246_43V6.1, Pp1s246_78V6.1, Pp1s246_8V6.1,
Pp1s246_9V6.1, Pp1s247_38V6.1, Pp1s248_17V6.1, Pp1s248_36V6.1, Pp1s248_38V6.1, Pp1s248_38V6.2, Pp1s248_7V6.1, Pp1s248_84V6.1, Pp1s248_87V6.1, Pp1s248_87V6.2, Pp1s248_99V6.1, Pp1s249_28V6.1, Pp1s249_29V6.1, Pp1s249_53V6.1, Pp1s249_55V6.1, Pp1s249_68V6.1, Pp1s249_94V6.1, Pp1s249_98V6.1, Pp1s24_101V6.1, Pp1s24_101V6.2, Pp1s24_105V6.1, Pp1s24_116V6.1, Pp1s24_116V6.2, Pp1s24_131V6.1, Pp1s24_148V6.1,
Pp1s24_152V6.1, Pp1s24_152V6.2, Pp1s24_165V6.1, Pp1s24_167V6.1, Pp1s24_173V6.1, Pp1s24_182V6.1, Pp1s24_198V6.1, Pp1s24_204V6.1, Pp1s24_206V6.1, Pp1s24_206V6.2, Pp1s24_206V6.3, Pp1s24_206V6.4, Pp1s24_206V6.5, Pp1s24_210V6.1, Pp1s24_210V6.2, Pp1s24_21V6.1, Pp1s24_21V6.2, Pp1s24_230V6.1, Pp1s24_231V6.1, Pp1s24_241V6.1, Pp1s24_243V6.1, Pp1s24_26V6.1, Pp1s24_26V6.2, Pp1s24_26V6.3, Pp1s24_79V6.2,
Pp1s24_84V6.1, Pp1s24_97V6.1, Pp1s250_36V6.1, Pp1s250_6V6.1, Pp1s250_9V6.1, Pp1s251_33V6.1, Pp1s251_37V6.1, Pp1s251_44V6.1, Pp1s251_76V6.1, Pp1s251_9V6.1, Pp1s252_12V6.1, Pp1s252_12V6.2, Pp1s252_12V6.3, Pp1s252_55V6.1, Pp1s252_67V6.1, Pp1s252_67V6.2, Pp1s253_26V6.1, Pp1s253_26V6.2, Pp1s253_31V6.1, Pp1s253_40V6.1, Pp1s254_28V6.1, Pp1s254_30V6.1, Pp1s254_50V6.1, Pp1s254_73V6.1, Pp1s254_73V6.2,
Pp1s255_55V6.1, Pp1s255_55V6.2, Pp1s255_60V6.1, Pp1s255_63V6.1, Pp1s255_65V6.1, Pp1s256_14V6.1, Pp1s256_14V6.2, Pp1s256_32V6.1, Pp1s256_33V6.1, Pp1s256_34V6.1, Pp1s257_100V6.1, Pp1s257_15V6.1, Pp1s257_1V6.1, Pp1s257_33V6.1, Pp1s257_90V6.2, Pp1s257_90V6.3, Pp1s258_12V6.1, Pp1s258_37V6.1, Pp1s258_37V6.2, Pp1s258_47V6.1, Pp1s258_71V6.1, Pp1s258_71V6.2, Pp1s258_71V6.3, Pp1s259_116V6.1, Pp1s259_14V6.1,
Pp1s259_14V6.2, Pp1s259_1V6.1, Pp1s259_32V6.1, Pp1s259_32V6.2, Pp1s259_41V6.1, Pp1s25_109V6.1, Pp1s25_10V6.1, Pp1s25_114V6.1, Pp1s25_114V6.2, Pp1s25_119V6.1, Pp1s25_157V6.1, Pp1s25_169V6.1, Pp1s25_202V6.1, Pp1s25_217V6.1, Pp1s25_219V6.1, Pp1s25_243V6.1, Pp1s25_243V6.2, Pp1s25_254V6.1, Pp1s25_296V6.1, Pp1s25_296V6.2, Pp1s25_296V6.3, Pp1s25_302V6.1, Pp1s25_319V6.1, Pp1s25_330V6.1, Pp1s25_336V6.1,
Pp1s25_337V6.1, Pp1s25_339V6.1, Pp1s25_340V6.1, Pp1s25_348V6.1, Pp1s25_350V6.1, Pp1s25_350V6.2, Pp1s25_358V6.1, Pp1s25_365V6.1, Pp1s25_373V6.1, Pp1s25_380V6.1, Pp1s25_68V6.1, Pp1s25_89V6.1, Pp1s25_89V6.2, Pp1s25_8V6.1, Pp1s260_3V6.1, Pp1s260_51V6.1, Pp1s260_5V6.1, Pp1s261_10V6.1, Pp1s261_53V6.1, Pp1s262_24V6.1, Pp1s262_43V6.1, Pp1s263_14V6.1, Pp1s263_15V6.1, Pp1s263_19V6.1, Pp1s263_21V6.1,
Pp1s263_25V6.1, Pp1s263_29V6.1, Pp1s263_35V6.1, Pp1s263_68V6.1, Pp1s263_72V6.1, Pp1s263_72V6.2, Pp1s263_72V6.3, Pp1s263_84V6.1, Pp1s264_24V6.1, Pp1s264_25V6.1, Pp1s264_27V6.1, Pp1s264_42V6.1, Pp1s264_42V6.2, Pp1s264_73V6.1, Pp1s265_21V6.1, Pp1s265_23V6.1, Pp1s265_32V6.1, Pp1s265_32V6.2, Pp1s266_19V6.1, Pp1s266_47V6.1, Pp1s266_64V6.1, Pp1s266_65V6.1, Pp1s268_10V6.1, Pp1s268_2V6.1, Pp1s268_31V6.1,
Pp1s268_31V6.2, Pp1s268_34V6.1, Pp1s268_67V6.1, Pp1s268_77V6.1, Pp1s268_77V6.2, Pp1s268_9V6.1, Pp1s268_9V6.2, Pp1s269_13V6.1, Pp1s269_13V6.2, Pp1s269_1V6.1, Pp1s269_33V6.1, Pp1s269_34V6.1, Pp1s269_39V6.1, Pp1s269_44V6.1, Pp1s269_55V6.1, Pp1s269_55V6.2, Pp1s269_55V6.3, Pp1s269_87V6.1, Pp1s269_89V6.1, Pp1s269_89V6.2, Pp1s269_93V6.1, Pp1s26_111V6.1, Pp1s26_117V6.1, Pp1s26_125V6.1, Pp1s26_136V6.1,
Pp1s26_137V6.1, Pp1s26_164V6.1, Pp1s26_171V6.1, Pp1s26_173V6.1, Pp1s26_173V6.2, Pp1s26_197V6.1, Pp1s26_198V6.1, Pp1s26_204V6.1, Pp1s26_204V6.2, Pp1s26_294V6.1, Pp1s26_3V6.1, Pp1s26_81V6.1, Pp1s26_95V6.1, Pp1s26_97V6.1, Pp1s270_11V6.1, Pp1s270_13V6.1, Pp1s270_16V6.1, Pp1s270_16V6.2, Pp1s270_28V6.1, Pp1s270_35V6.1, Pp1s270_38V6.1, Pp1s270_76V6.1, Pp1s270_86V6.1, Pp1s270_89V6.1, Pp1s271_10V6.1,
Pp1s271_20V6.1, Pp1s271_23V6.1, Pp1s271_29V6.1, Pp1s271_29V6.2, Pp1s271_29V6.3, Pp1s271_29V6.4, Pp1s271_30V6.1, Pp1s271_53V6.1, Pp1s271_57V6.1, Pp1s271_57V6.2, Pp1s271_6V6.1, Pp1s271_84V6.1, Pp1s272_35V6.1, Pp1s272_35V6.2, Pp1s273_31V6.1, Pp1s273_3V6.1, Pp1s273_43V6.1, Pp1s273_43V6.2, Pp1s273_53V6.1, Pp1s273_53V6.2, Pp1s273_53V6.3, Pp1s273_61V6.1, Pp1s273_65V6.1, Pp1s273_65V6.2, Pp1s273_8V6.1,
Pp1s273_9V6.1, Pp1s274_63V6.1, Pp1s274_78V6.1, Pp1s274_80V6.1, Pp1s274_85V6.1, Pp1s275_104V6.1, Pp1s275_14V6.1, Pp1s275_36V6.1, Pp1s275_36V6.2, Pp1s275_81V6.1, Pp1s275_99V6.1, Pp1s275_99V6.2, Pp1s276_100V6.1, Pp1s276_110V6.1, Pp1s276_11V6.1, Pp1s276_11V6.2, Pp1s276_12V6.1, Pp1s276_43V6.1, Pp1s276_65V6.1, Pp1s276_76V6.1, Pp1s276_97V6.1, Pp1s276_97V6.2, Pp1s276_97V6.3, Pp1s276_97V6.4, Pp1s276_97V6.5,
Pp1s277_37V6.1, Pp1s277_39V6.1, Pp1s277_39V6.2, Pp1s277_41V6.1, Pp1s277_48V6.1, Pp1s277_49V6.1, Pp1s277_64V6.1, Pp1s277_69V6.1, Pp1s278_22V6.1, Pp1s279_16V6.1, Pp1s279_1V6.1, Pp1s279_24V6.1, Pp1s279_29V6.1, Pp1s279_34V6.1, Pp1s279_34V6.2, Pp1s279_34V6.3, Pp1s279_42V6.1, Pp1s279_63V6.1, Pp1s27_125V6.1, Pp1s27_132V6.1, Pp1s27_171V6.1, Pp1s27_218V6.1, Pp1s27_231V6.1, Pp1s27_253V6.1, Pp1s27_297V6.1,
Pp1s27_321V6.1, Pp1s27_358V6.1, Pp1s27_371V6.2, Pp1s27_376V6.1, Pp1s27_86V6.1, Pp1s27_86V6.2, Pp1s27_86V6.3, Pp1s27_91V6.1, Pp1s280_14V6.1, Pp1s280_27V6.1, Pp1s280_57V6.2, Pp1s281_111V6.1, Pp1s281_127V6.1, Pp1s281_19V6.1, Pp1s281_26V6.1, Pp1s281_62V6.2, Pp1s281_75V6.1, Pp1s281_87V6.1, Pp1s281_87V6.2, Pp1s281_9V6.1, Pp1s281_9V6.2, Pp1s282_26V6.1, Pp1s282_55V6.1, Pp1s283_26V6.1, Pp1s283_27V6.1,
Pp1s283_28V6.1, Pp1s283_77V6.1, Pp1s283_81V6.1, Pp1s283_86V6.1, Pp1s283_9V6.1, Pp1s283_9V6.2, Pp1s284_26V6.1, Pp1s284_27V6.1, Pp1s285_18V6.1, Pp1s285_2V6.1, Pp1s285_41V6.1, Pp1s286_22V6.1, Pp1s286_44V6.1, Pp1s286_44V6.2, Pp1s286_44V6.3, Pp1s286_5V6.1, Pp1s287_20V6.1, Pp1s287_65V6.1, Pp1s288_13V6.1, Pp1s288_37V6.1, Pp1s289_26V6.1, Pp1s28_104V6.1, Pp1s28_104V6.2, Pp1s28_120V6.1, Pp1s28_127V6.1,
Pp1s28_136V6.1, Pp1s28_13V6.1, Pp1s28_146V6.1, Pp1s28_151V6.1, Pp1s28_164V6.1, Pp1s28_194V6.1, Pp1s28_211V6.1, Pp1s28_218V6.1, Pp1s28_232V6.1, Pp1s28_247V6.1, Pp1s28_254V6.1, Pp1s28_282V6.1, Pp1s28_287V6.1, Pp1s28_290V6.1, Pp1s28_290V6.2, Pp1s28_294V6.1, Pp1s28_328V6.1, Pp1s28_328V6.2, Pp1s28_328V6.3, Pp1s28_330V6.1, Pp1s28_330V6.2, Pp1s28_330V6.3, Pp1s28_391V6.1, Pp1s28_396V6.1, Pp1s28_397V6.1,
Pp1s28_403V6.1, Pp1s28_407V6.1, Pp1s28_407V6.2, Pp1s28_408V6.1, Pp1s28_412V6.1, Pp1s28_45V6.1, Pp1s28_45V6.2, Pp1s28_60V6.1, Pp1s28_67V6.1, Pp1s28_83V6.1, Pp1s2909_1V6.1, Pp1s290_20V6.1, Pp1s290_20V6.2, Pp1s290_7V6.1, Pp1s291_32V6.1, Pp1s291_32V6.4, Pp1s291_36V6.1, Pp1s291_39V6.1, Pp1s291_42V6.1, Pp1s291_44V6.1, Pp1s291_45V6.1, Pp1s291_47V6.1, Pp1s291_49V6.1, Pp1s291_59V6.1, Pp1s291_6V6.1,
Pp1s291_8V6.1, Pp1s292_42V6.1, Pp1s292_42V6.2, Pp1s292_63V6.1, Pp1s293_101V6.1, Pp1s293_101V6.2, Pp1s293_13V6.1, Pp1s293_70V6.1, Pp1s293_80V6.1, Pp1s294_17V6.1, Pp1s294_28V6.1, Pp1s294_51V6.1, Pp1s294_72V6.1, Pp1s294_73V6.2, Pp1s295_15V6.1, Pp1s295_2V6.1, Pp1s295_32V6.1, Pp1s295_50V6.1, Pp1s295_66V6.1, Pp1s296_28V6.2, Pp1s296_28V6.3, Pp1s296_5V6.1, Pp1s296_6V6.1, Pp1s297_39V6.1, Pp1s297_4V6.1,
Pp1s297_57V6.1, Pp1s297_58V6.1, Pp1s297_6V6.1, Pp1s298_31V6.1, Pp1s298_75V6.1, Pp1s299_37V6.1, Pp1s299_5V6.1, Pp1s299_6V6.1, Pp1s299_74V6.1, Pp1s299_74V6.2, Pp1s299_74V6.3, Pp1s299_74V6.4, Pp1s29_108V6.1, Pp1s29_116V6.1, Pp1s29_139V6.1, Pp1s29_149V6.1, Pp1s29_156V6.1, Pp1s29_166V6.1, Pp1s29_180V6.1, Pp1s29_186V6.1, Pp1s29_189V6.1, Pp1s29_189V6.2, Pp1s29_189V6.3, Pp1s29_189V6.4, Pp1s29_196V6.1,
Pp1s29_209V6.1, Pp1s29_220V6.1, Pp1s29_220V6.2, Pp1s29_221V6.1, Pp1s29_221V6.2, Pp1s29_277V6.1, Pp1s29_277V6.2, Pp1s29_311V6.1, Pp1s29_313V6.1, Pp1s29_313V6.2, Pp1s29_316V6.1, Pp1s29_322V6.1, Pp1s29_322V6.2, Pp1s29_334V6.1, Pp1s29_334V6.2, Pp1s29_338V6.1, Pp1s29_47V6.1, Pp1s29_47V6.2, Pp1s29_76V6.1, Pp1s29_96V6.1, Pp1s2_117V6.1, Pp1s2_126V6.1, Pp1s2_12V6.1, Pp1s2_161V6.1, Pp1s2_186V6.1,
Pp1s2_210V6.1, Pp1s2_241V6.1, Pp1s2_272V6.1, Pp1s2_272V6.2, Pp1s2_275V6.1, Pp1s2_341V6.1, Pp1s2_357V6.1, Pp1s2_52V6.1, Pp1s2_53V6.1, Pp1s2_53V6.2, Pp1s2_543V6.1, Pp1s2_589V6.1, Pp1s2_609V6.1, Pp1s2_67V6.1, Pp1s2_738V6.1, Pp1s2_738V6.2, Pp1s2_738V6.3, Pp1s2_751V6.1, Pp1s2_811V6.1, Pp1s300_24V6.1, Pp1s300_36V6.1, Pp1s300_57V6.1, Pp1s300_58V6.1, Pp1s300_84V6.1, Pp1s300_84V6.2,
Pp1s300_8V6.1, Pp1s301_15V6.1, Pp1s301_22V6.1, Pp1s301_22V6.2, Pp1s302_11V6.1, Pp1s302_35V6.1, Pp1s302_35V6.2, Pp1s302_35V6.3, Pp1s302_35V6.4, Pp1s302_35V6.5, Pp1s302_35V6.6, Pp1s302_37V6.1, Pp1s302_38V6.1, Pp1s302_46V6.1, Pp1s302_46V6.2, Pp1s303_20V6.1, Pp1s303_20V6.2, Pp1s303_20V6.3, Pp1s303_23V6.1, Pp1s303_24V6.1, Pp1s303_34V6.1, Pp1s303_41V6.1, Pp1s303_49V6.1, Pp1s303_49V6.2, Pp1s303_50V6.1,
Pp1s303_50V6.2, Pp1s303_85V6.1, Pp1s304_34V6.1, Pp1s304_37V6.1, Pp1s304_65V6.1, Pp1s304_65V6.2, Pp1s305_38V6.1, Pp1s306_41V6.1, Pp1s306_49V6.1, Pp1s306_59V6.1, Pp1s306_59V6.2, Pp1s306_66V6.1, Pp1s306_71V6.1, Pp1s306_7V6.1, Pp1s307_12V6.1, Pp1s307_55V6.1, Pp1s307_65V6.1, Pp1s307_69V6.1, Pp1s307_73V6.1, Pp1s308_32V6.1, Pp1s308_33V6.1, Pp1s308_34V6.1, Pp1s309_61V6.1, Pp1s309_61V6.2, Pp1s309_61V6.3,
Pp1s309_61V6.4, Pp1s309_61V6.5, Pp1s309_61V6.6, Pp1s309_61V6.7, Pp1s309_61V6.8, Pp1s309_61V6.9, Pp1s309_62V6.1, Pp1s309_78V6.1, Pp1s309_83V6.1, Pp1s309_8V6.1, Pp1s30_121V6.1, Pp1s30_122V6.1, Pp1s30_137V6.1, Pp1s30_141V6.1, Pp1s30_145V6.1, Pp1s30_146V6.1, Pp1s30_154V6.1, Pp1s30_163V6.1, Pp1s30_164V6.1, Pp1s30_164V6.2, Pp1s30_173V6.1, Pp1s30_173V6.2, Pp1s30_174V6.1, Pp1s30_174V6.2, Pp1s30_175V6.1,
Pp1s30_179V6.1, Pp1s30_190V6.1, Pp1s30_190V6.2, Pp1s30_196V6.1, Pp1s30_219V6.1, Pp1s30_220V6.1, Pp1s30_232V6.1, Pp1s30_242V6.1, Pp1s30_242V6.2, Pp1s30_257V6.1, Pp1s30_257V6.2, Pp1s30_262V6.1, Pp1s30_264V6.1, Pp1s30_28V6.1, Pp1s30_293V6.1, Pp1s30_303V6.1, Pp1s30_33V6.1, Pp1s30_37V6.1, Pp1s30_41V6.1, Pp1s30_51V6.1, Pp1s30_53V6.1, Pp1s30_79V6.1, Pp1s30_90V6.1, Pp1s310_15V6.1, Pp1s310_50V6.1,
Pp1s310_50V6.2, Pp1s310_67V6.1, Pp1s310_6V6.1, Pp1s311_15V6.1, Pp1s311_34V6.1, Pp1s311_51V6.1, Pp1s311_52V6.1, Pp1s311_63V6.1, Pp1s311_65V6.2, Pp1s311_71V6.1, Pp1s311_71V6.2, Pp1s311_73V6.1, Pp1s311_78V6.1, Pp1s311_78V6.2, Pp1s312_11V6.1, Pp1s312_13V6.1, Pp1s312_18V6.1, Pp1s312_18V6.2, Pp1s312_19V6.1, Pp1s312_29V6.1, Pp1s312_37V6.1, Pp1s312_44V6.1, Pp1s312_45V6.1, Pp1s312_46V6.1, Pp1s312_59V6.1,
Pp1s312_74V6.1, Pp1s312_75V6.1, Pp1s313_100V6.1, Pp1s313_27V6.1, Pp1s313_69V6.1, Pp1s3146_1V6.1, Pp1s314_28V6.1, Pp1s314_34V6.1, Pp1s314_34V6.2, Pp1s314_34V6.3, Pp1s314_50V6.1, Pp1s314_51V6.2, Pp1s314_5V6.1, Pp1s314_62V6.1, Pp1s314_62V6.2, Pp1s314_62V6.3, Pp1s314_65V6.1, Pp1s315_40V6.1, Pp1s315_42V6.1, Pp1s316_11V6.1, Pp1s316_11V6.2, Pp1s316_5V6.1, Pp1s316_69V6.2, Pp1s317_15V6.1, Pp1s317_53V6.1,
Pp1s317_73V6.1, Pp1s317_8V6.1, Pp1s318_20V6.1, Pp1s318_23V6.1, Pp1s318_71V6.1, Pp1s319_41V6.1, Pp1s319_43V6.1, Pp1s319_44V6.1, Pp1s319_47V6.1, Pp1s319_48V6.1, Pp1s31_110V6.1, Pp1s31_116V6.1, Pp1s31_121V6.1, Pp1s31_129V6.1, Pp1s31_129V6.2, Pp1s31_129V6.3, Pp1s31_134V6.1, Pp1s31_141V6.1, Pp1s31_143V6.1, Pp1s31_143V6.2, Pp1s31_153V6.1, Pp1s31_161V6.1, Pp1s31_162V6.1, Pp1s31_169V6.1, Pp1s31_187V6.1,
Pp1s31_187V6.2, Pp1s31_198V6.1, Pp1s31_214V6.1, Pp1s31_214V6.2, Pp1s31_216V6.1, Pp1s31_246V6.1, Pp1s31_253V6.1, Pp1s31_282V6.1, Pp1s31_283V6.1, Pp1s31_308V6.1, Pp1s31_312V6.1, Pp1s31_312V6.2, Pp1s31_312V6.3, Pp1s31_335V6.1, Pp1s31_346V6.1, Pp1s31_348V6.1, Pp1s31_348V6.2, Pp1s31_348V6.3, Pp1s31_352V6.1, Pp1s31_364V6.1, Pp1s31_392V6.1, Pp1s31_39V6.1, Pp1s31_65V6.1, Pp1s31_65V6.2, Pp1s31_65V6.3,
Pp1s31_65V6.4, Pp1s31_66V6.1, Pp1s31_66V6.2, Pp1s31_72V6.1, Pp1s31_77V6.1, Pp1s31_85V6.1, Pp1s322_22V6.1, Pp1s322_28V6.1, Pp1s322_36V6.1, Pp1s322_40V6.1, Pp1s322_42V6.1, Pp1s323_51V6.1, Pp1s323_51V6.2, Pp1s323_51V6.3, Pp1s323_51V6.4, Pp1s323_51V6.5, Pp1s323_60V6.1, Pp1s323_62V6.1, Pp1s323_62V6.2, Pp1s323_62V6.3, Pp1s323_75V6.1, Pp1s323_86V6.1, Pp1s324_16V6.1, Pp1s324_18V6.1, Pp1s324_21V6.1,
Pp1s324_44V6.1, Pp1s324_44V6.2, Pp1s324_44V6.3, Pp1s324_44V6.4, Pp1s324_44V6.5, Pp1s324_44V6.6, Pp1s324_48V6.1, Pp1s324_6V6.1, Pp1s325_14V6.1, Pp1s325_47V6.1, Pp1s325_47V6.2, Pp1s326_23V6.2, Pp1s326_24V6.1, Pp1s326_28V6.1, Pp1s326_28V6.2, Pp1s326_28V6.3, Pp1s326_28V6.4, Pp1s326_43V6.1, Pp1s326_65V6.1, Pp1s326_65V6.2, Pp1s327_39V6.1, Pp1s327_41V6.1, Pp1s327_54V6.1, Pp1s327_54V6.2, Pp1s328_30V6.1,
Pp1s328_5V6.1, Pp1s328_5V6.2, Pp1s329_19V6.1, Pp1s329_1V6.1, Pp1s329_24V6.1, Pp1s32_120V6.1, Pp1s32_127V6.1, Pp1s32_129V6.1, Pp1s32_130V6.1, Pp1s32_138V6.1, Pp1s32_144V6.1, Pp1s32_158V6.1, Pp1s32_186V6.1, Pp1s32_187V6.1, Pp1s32_199V6.1, Pp1s32_209V6.1, Pp1s32_209V6.2, Pp1s32_218V6.1, Pp1s32_238V6.1, Pp1s32_273V6.1, Pp1s32_299V6.1, Pp1s32_336V6.1, Pp1s32_338V6.1, Pp1s32_338V6.2, Pp1s32_338V6.3,
Pp1s32_42V6.1, Pp1s32_42V6.2, Pp1s32_64V6.1, Pp1s32_97V6.1, Pp1s330_12V6.1, Pp1s330_20V6.1, Pp1s330_22V6.1, Pp1s330_22V6.2, Pp1s331_14V6.1, Pp1s331_37V6.1, Pp1s332_25V6.1, Pp1s332_28V6.1, Pp1s332_33V6.1, Pp1s332_39V6.1, Pp1s333_11V6.1, Pp1s333_12V6.1, Pp1s333_22V6.1, Pp1s333_57V6.1, Pp1s333_57V6.2, Pp1s333_57V6.3, Pp1s334_16V6.1, Pp1s334_31V6.1, Pp1s334_52V6.1, Pp1s334_73V6.1, Pp1s334_78V6.1,
Pp1s335_17V6.1, Pp1s335_18V6.1, Pp1s335_2V6.1, Pp1s335_46V6.1, Pp1s335_60V6.1, Pp1s335_63V6.1, Pp1s335_75V6.1, Pp1s335_76V6.1, Pp1s335_84V6.1, Pp1s336_10V6.1, Pp1s336_10V6.2, Pp1s336_13V6.1, Pp1s336_51V6.1, Pp1s336_51V6.2, Pp1s336_51V6.3, Pp1s336_66V6.1, Pp1s336_69V6.1, Pp1s336_69V6.2, Pp1s336_71V6.1, Pp1s337_11V6.1, Pp1s337_12V6.1, Pp1s337_12V6.2, Pp1s337_28V6.1, Pp1s337_39V6.1, Pp1s337_39V6.2,
Pp1s338_10V6.1, Pp1s338_12V6.1, Pp1s338_26V6.1, Pp1s338_30V6.1, Pp1s338_37V6.1, Pp1s338_47V6.1, Pp1s338_9V6.1, Pp1s339_13V6.1, Pp1s339_15V6.1, Pp1s339_66V6.1, Pp1s33_106V6.1, Pp1s33_113V6.1, Pp1s33_113V6.2, Pp1s33_127V6.1, Pp1s33_127V6.2, Pp1s33_23V6.1, Pp1s33_247V6.1, Pp1s33_247V6.2, Pp1s33_275V6.1, Pp1s33_305V6.1, Pp1s33_331V6.1, Pp1s33_342V6.1, Pp1s33_350V6.1, Pp1s33_364V6.1, Pp1s33_376V6.1,
Pp1s33_390V6.1, Pp1s33_393V6.1, Pp1s33_393V6.2, Pp1s33_393V6.3, Pp1s33_393V6.4, Pp1s33_393V6.5, Pp1s33_404V6.1, Pp1s33_404V6.2, Pp1s33_40V6.1, Pp1s33_40V6.2, Pp1s33_40V6.3, Pp1s33_40V6.4, Pp1s33_40V6.5, Pp1s33_43V6.1, Pp1s33_45V6.1, Pp1s33_49V6.1, Pp1s33_52V6.1, Pp1s33_55V6.1, Pp1s33_55V6.2, Pp1s33_79V6.1, Pp1s33_83V6.2, Pp1s33_84V6.1, Pp1s33_97V6.1, Pp1s33_98V6.1, Pp1s340_19V6.1,
Pp1s340_19V6.2, Pp1s340_19V6.3, Pp1s341_42V6.1, Pp1s341_52V6.1, Pp1s341_58V6.1, Pp1s341_58V6.2, Pp1s341_64V6.1, Pp1s341_69V6.1, Pp1s341_84V6.1, Pp1s341_95V6.1, Pp1s342_13V6.1, Pp1s342_31V6.1, Pp1s342_34V6.1, Pp1s342_35V6.1, Pp1s343_16V6.1, Pp1s343_26V6.1, Pp1s343_49V6.1, Pp1s343_57V6.1, Pp1s343_62V6.1, Pp1s344_11V6.1, Pp1s344_26V6.1, Pp1s344_26V6.2, Pp1s344_26V6.3, Pp1s344_26V6.5, Pp1s345_44V6.1,
Pp1s347_22V6.1, Pp1s347_22V6.2, Pp1s347_31V6.1, Pp1s347_39V6.1, Pp1s347_39V6.2, Pp1s348_20V6.1, Pp1s348_22V6.1, Pp1s348_22V6.2, Pp1s349_11V6.1, Pp1s349_14V6.1, Pp1s34_11V6.1, Pp1s34_12V6.1, Pp1s34_165V6.1, Pp1s34_170V6.1, Pp1s34_176V6.1, Pp1s34_180V6.1, Pp1s34_180V6.2, Pp1s34_185V6.1, Pp1s34_185V6.2, Pp1s34_185V6.3, Pp1s34_186V6.1, Pp1s34_186V6.2, Pp1s34_186V6.3, Pp1s34_203V6.1, Pp1s34_228V6.1,
Pp1s34_238V6.1, Pp1s34_249V6.1, Pp1s34_252V6.1, Pp1s34_253V6.1, Pp1s34_262V6.1, Pp1s34_26V6.1, Pp1s34_313V6.1, Pp1s34_379V6.1, Pp1s34_379V6.2, Pp1s34_401V6.1, Pp1s34_408V6.1, Pp1s34_438V6.1, Pp1s34_456V6.1, Pp1s34_457V6.1, Pp1s34_47V6.1, Pp1s34_47V6.2, Pp1s34_49V6.1, Pp1s34_53V6.1, Pp1s34_74V6.1, Pp1s34_74V6.2, Pp1s34_86V6.1, Pp1s34_86V6.2, Pp1s34_90V6.1, Pp1s34_90V6.2, Pp1s34_90V6.3,
Pp1s350_20V6.1, Pp1s350_30V6.1, Pp1s351_14V6.1, Pp1s351_14V6.2, Pp1s351_31V6.1, Pp1s351_33V6.1, Pp1s351_33V6.2, Pp1s351_42V6.1, Pp1s352_14V6.1, Pp1s352_17V6.1, Pp1s352_50V6.1, Pp1s352_53V6.1, Pp1s352_61V6.1, Pp1s352_62V6.1, Pp1s353_28V6.1, Pp1s353_28V6.2, Pp1s353_28V6.3, Pp1s353_6V6.1, Pp1s353_6V6.2, Pp1s354_33V6.1, Pp1s355_18V6.1, Pp1s355_44V6.1, Pp1s355_55V6.1, Pp1s355_56V6.1, Pp1s355_56V6.2,
Pp1s355_62V6.1, Pp1s355_64V6.1, Pp1s355_65V6.1, Pp1s355_8V6.1, Pp1s356_46V6.1, Pp1s357_19V6.1, Pp1s357_24V6.1, Pp1s357_24V6.2, Pp1s357_33V6.1, Pp1s357_33V6.2, Pp1s357_36V6.1, Pp1s358_17V6.1, Pp1s358_17V6.2, Pp1s358_18V6.1, Pp1s358_19V6.1, Pp1s358_21V6.1, Pp1s358_25V6.1, Pp1s358_27V6.1, Pp1s358_28V6.1, Pp1s358_58V6.2, Pp1s359_27V6.1, Pp1s359_2V6.1, Pp1s359_2V6.2, Pp1s359_2V6.3, Pp1s359_39V6.1,
Pp1s35_11V6.1, Pp1s35_124V6.1, Pp1s35_148V6.1, Pp1s35_161V6.1, Pp1s35_166V6.1, Pp1s35_174V6.1, Pp1s35_179V6.1, Pp1s35_182V6.1, Pp1s35_182V6.2, Pp1s35_195V6.1, Pp1s35_210V6.1, Pp1s35_210V6.2, Pp1s35_216V6.1, Pp1s35_247V6.1, Pp1s35_247V6.2, Pp1s35_249V6.1, Pp1s35_249V6.2, Pp1s35_259V6.1, Pp1s35_259V6.2, Pp1s35_260V6.1, Pp1s35_262V6.1, Pp1s35_262V6.2, Pp1s35_262V6.3, Pp1s35_262V6.4, Pp1s35_276V6.1,
Pp1s35_289V6.1, Pp1s35_328V6.1, Pp1s35_328V6.2, Pp1s35_328V6.3, Pp1s35_353V6.1, Pp1s35_39V6.1, Pp1s35_404V6.1, Pp1s35_40V6.1, Pp1s35_49V6.1, Pp1s35_50V6.1, Pp1s35_60V6.1, Pp1s35_63V6.1, Pp1s35_68V6.1, Pp1s35_8V6.1, Pp1s360_29V6.1, Pp1s362_10V6.1, Pp1s362_15V6.1, Pp1s362_21V6.1, Pp1s362_28V6.1, Pp1s362_7V6.1, Pp1s363_15V6.1, Pp1s363_26V6.1, Pp1s363_26V6.2, Pp1s363_41V6.1, Pp1s363_44V6.1,
Pp1s363_8V6.1, Pp1s364_44V6.1, Pp1s364_48V6.1, Pp1s365_37V6.1, Pp1s367_2V6.1, Pp1s367_2V6.2, Pp1s369_18V6.1, Pp1s36_102V6.1, Pp1s36_128V6.1, Pp1s36_13V6.1, Pp1s36_194V6.1, Pp1s36_1V6.1, Pp1s36_216V6.1, Pp1s36_229V6.1, Pp1s36_230V6.1, Pp1s36_230V6.2, Pp1s36_230V6.3, Pp1s36_230V6.4, Pp1s36_230V6.5, Pp1s36_236V6.1, Pp1s36_242V6.1, Pp1s36_256V6.1, Pp1s36_257V6.1, Pp1s36_275V6.1, Pp1s36_286V6.1,
Pp1s36_294V6.1, Pp1s36_295V6.1, Pp1s36_296V6.1, Pp1s36_317V6.1, Pp1s36_317V6.2, Pp1s36_318V6.1, Pp1s36_334V6.1, Pp1s36_33V6.1, Pp1s36_350V6.1, Pp1s36_35V6.1, Pp1s36_3V6.1, Pp1s36_55V6.1, Pp1s36_58V6.1, Pp1s36_60V6.1, Pp1s36_96V6.1, Pp1s370_15V6.1, Pp1s370_53V6.1, Pp1s371_24V6.1, Pp1s371_34V6.1, Pp1s371_34V6.2, Pp1s371_37V6.1, Pp1s371_45V6.1, Pp1s371_9V6.1, Pp1s372_18V6.1, Pp1s372_18V6.2,
Pp1s372_29V6.1, Pp1s372_2V6.1, Pp1s372_54V6.1, Pp1s372_5V6.1, Pp1s373_15V6.1, Pp1s373_35V6.1, Pp1s373_38V6.1, Pp1s373_38V6.2, Pp1s373_39V6.1, Pp1s374_50V6.1, Pp1s375_12V6.1, Pp1s375_22V6.1, Pp1s375_23V6.1, Pp1s375_27V6.1, Pp1s375_35V6.1, Pp1s375_35V6.2, Pp1s375_35V6.3, Pp1s375_35V6.4, Pp1s375_35V6.5, Pp1s375_55V6.1, Pp1s376_2V6.1, Pp1s376_36V6.1, Pp1s376_3V6.1, Pp1s376_3V6.2, Pp1s376_3V6.3,
Pp1s376_3V6.4, Pp1s376_46V6.1, Pp1s376_53V6.1, Pp1s376_54V6.1, Pp1s377_2V6.1, Pp1s377_2V6.2, Pp1s377_41V6.1, Pp1s378_26V6.1, Pp1s378_26V6.2, Pp1s378_29V6.1, Pp1s378_7V6.1, Pp1s379_10V6.1, Pp1s379_20V6.1, Pp1s379_22V6.1, Pp1s379_26V6.1, Pp1s379_34V6.1, Pp1s379_36V6.1, Pp1s37_121V6.1, Pp1s37_172V6.1, Pp1s37_172V6.2, Pp1s37_241V6.1, Pp1s37_298V6.1, Pp1s37_343V6.1, Pp1s37_354V6.1, Pp1s37_355V6.1,
Pp1s37_35V6.1, Pp1s37_67V6.1, Pp1s37_67V6.2, Pp1s37_67V6.3, Pp1s37_79V6.1, Pp1s380_25V6.1, Pp1s381_25V6.1, Pp1s381_36V6.1, Pp1s382_16V6.1, Pp1s382_4V6.1, Pp1s383_7V6.1, Pp1s384_6V6.1, Pp1s385_16V6.1, Pp1s386_28V6.1, Pp1s387_11V6.1, Pp1s387_11V6.2, Pp1s387_11V6.3, Pp1s387_12V6.1, Pp1s387_13V6.1, Pp1s387_18V6.1, Pp1s387_18V6.2, Pp1s387_18V6.3, Pp1s387_32V6.1, Pp1s387_43V6.1, Pp1s387_45V6.1,
Pp1s387_45V6.2, Pp1s387_48V6.1, Pp1s387_49V6.1, Pp1s387_7V6.1, Pp1s389_17V6.1, Pp1s389_19V6.1, Pp1s389_27V6.1, Pp1s389_8V6.1, Pp1s389_8V6.2, Pp1s38_128V6.1, Pp1s38_136V6.1, Pp1s38_22V6.1, Pp1s38_22V6.2, Pp1s38_22V6.3, Pp1s38_285V6.1, Pp1s38_287V6.1, Pp1s38_287V6.2, Pp1s38_287V6.3, Pp1s38_293V6.1, Pp1s38_295V6.1, Pp1s38_297V6.1, Pp1s38_297V6.2, Pp1s38_299V6.1, Pp1s38_321V6.1, Pp1s38_323V6.1,
Pp1s38_32V6.1, Pp1s38_335V6.1, Pp1s38_350V6.1, Pp1s38_36V6.1, Pp1s38_381V6.1, Pp1s38_402V6.1, Pp1s38_402V6.2, Pp1s38_76V6.1, Pp1s38_76V6.2, Pp1s38_76V6.3, Pp1s38_76V6.4, Pp1s38_95V6.1, Pp1s390_19V6.1, Pp1s390_21V6.1, Pp1s390_24V6.1, Pp1s391_10V6.1, Pp1s391_11V6.1, Pp1s391_18V6.1, Pp1s391_18V6.2, Pp1s391_25V6.1, Pp1s391_45V6.1, Pp1s391_5V6.1, Pp1s391_65V6.1, Pp1s391_65V6.2, Pp1s391_65V6.3,
Pp1s392_15V6.1, Pp1s392_15V6.2, Pp1s392_15V6.3, Pp1s392_16V6.1, Pp1s392_36V6.1, Pp1s392_44V6.1, Pp1s395_18V6.1, Pp1s395_20V6.1, Pp1s395_22V6.1, Pp1s395_50V6.1, Pp1s395_51V6.1, Pp1s395_51V6.2, Pp1s395_51V6.3, Pp1s396_13V6.1, Pp1s396_7V6.1, Pp1s397_2V6.1, Pp1s397_39V6.1, Pp1s397_39V6.2, Pp1s398_12V6.1, Pp1s398_21V6.1, Pp1s398_21V6.2, Pp1s398_21V6.3, Pp1s398_23V6.1, Pp1s398_7V6.1, Pp1s399_34V6.1,
Pp1s39_118V6.1, Pp1s39_126V6.1, Pp1s39_161V6.1, Pp1s39_221V6.1, Pp1s39_239V6.1, Pp1s39_247V6.1, Pp1s39_256V6.1, Pp1s39_274V6.1, Pp1s39_285V6.1, Pp1s39_285V6.2, Pp1s39_315V6.1, Pp1s39_315V6.2, Pp1s39_327V6.1, Pp1s39_337V6.1, Pp1s39_350V6.1, Pp1s39_350V6.2, Pp1s39_351V6.1, Pp1s39_357V6.1, Pp1s39_366V6.1, Pp1s39_369V6.1, Pp1s39_369V6.2, Pp1s39_388V6.1, Pp1s39_388V6.2, Pp1s39_88V6.1, Pp1s39_92V6.1

MapMan bin: not assigned > unknown
Identifier: 35.2
Parent bin: not assigned
